MapMan bin: Protein degradation > peptide tagging > Small-Ubiquitin-like-Modifier (SUMO)-anchor modification (sumoylation) > SUMO maturation > ULP1/ESD4 protease
Species: Cyanidioschyzon merolae
Database: MapMan bin assignment (Mercator4 X4, Ensembl Plants 39)
Identifier: 19.4.2.2.1
Parent bin: Protein degradation > peptide tagging > Small-Ubiquitin-like-Modifier (SUMO)-anchor modification (sumoylation) > SUMO maturation

Genes assigned to this bin (1):
- CYME_CML324C (similar to SUMO-1-specific protease)
